Fatty acid biosynthesis in Caballeronia hypogeia

Class: Lipid metabolism. Proteins placed by automatic annotation (unreviewed entries).

Member: enoyl-[acyl-carrier-protein] reductase (NADH) (EC 1.3.1.9). Genes: AWB79_01927 (A0A158A4Z5), AWB79_02894 (A0A158AY27)
  a 2,3-saturated acyl-[ACP] + NAD(+) = a (2E)-enoyl-[ACP] + NADH + H(+) [RHEA:10240]
Member: beta-ketoacyl-[acyl-carrier-protein] synthase III (EC 2.3.1.180). Genes: fabH (AWB79_06265, A0A158D2Z9)
  malonyl-[ACP] + acetyl-CoA + H(+) = 3-oxobutanoyl-[ACP] + CO2 + CoA [RHEA:12080]
Member: 3-oxoacyl-[acyl-carrier-protein] reductase (EC 1.1.1.100). Genes: AWB79_06263 (A0A158D155)
  a (3R)-hydroxyacyl-[ACP] + NADP(+) = a 3-oxoacyl-[ACP] + NADPH + H(+) [RHEA:17397]
Member: beta-ketoacyl-[acyl-carrier-protein] synthase I (EC 2.3.1.41); beta-ketoacyl-[acyl-carrier-protein] synthase II (EC 2.3.1.179). Genes: AWB79_06261 (A0A158D1F1)
  a fatty acyl-[ACP] + malonyl-[ACP] + H(+) = a 3-oxoacyl-[ACP] + holo-[ACP] + CO2 [RHEA:22836]
  (9Z)-hexadecenoyl-[ACP] + malonyl-[ACP] + H(+) = 3-oxo-(11Z)-octadecenoyl-[ACP] + holo-[ACP] + CO2 [RHEA:55040]
Other members. Genes: acpP (AWB79_05568, A0A158CL36), AWB79_05679 (A0A158CND0), acpP (AWB79_06262, A0A158D0N0)
